A KEGG organism pathway
Organism: Candidatus Paracaedimonas acanthamoebae (Prokaryotes > Bacteria > Alphaproteobacteria > Paracaedimonas)
The steps and any description are KEGG's general ones. This genome's genes are matched to them by orthology.

## Genes
IM40_02120: preprotein translocase subunit SecY [K03076]
IM40_06245: preprotein translocase subunit SecE [K03073]
IM40_07600: preprotein translocase subunit SecD [K03072]
IM40_07595: preprotein translocase subunit SecF [K03074]
IM40_07605: hypothetical protein [K03210]
IM40_01400: hypothetical protein [K03217]
IM40_08925: preprotein translocase subunit SecA [K03070; EC 7.4.2.8]
IM40_09060: hypothetical protein [K03071]
IM40_05385: RNA-binding protein [K03106; EC 3.6.5.4]
IM40_04120: cell division protein FtsY [K03110]
IM40_01740: hypothetical protein [K03100; EC 3.4.21.89]
IM40_02515: hypothetical protein [K03100; EC 3.4.21.89]

The pathway described above: Protein export - Candidatus Paracaedimonas acanthamoebae
KEGG pathway caq03060
Class: Genetic Information Processing > Folding, sorting and degradation
